Cellular respiration > tricarboxylic acid cycle
Miscanthus sinensis, MapMan bin assignment (PLAZA 5.0)

Identifier: 2.3
Parent bin: Cellular respiration
Child terms with annotated genes: Cellular respiration > tricarboxylic acid cycle > citrate synthase (2); Cellular respiration > tricarboxylic acid cycle > aconitase (7); Cellular respiration > tricarboxylic acid cycle > isocitrate dehydrogenase heterodimer (5); Cellular respiration > tricarboxylic acid cycle > 2-oxoglutarate dehydrogenase complex (12); Cellular respiration > tricarboxylic acid cycle > succinyl-CoA ligase heterodimer (4); Cellular respiration > tricarboxylic acid cycle > succinate dehydrogenase complex (28); Cellular respiration > tricarboxylic acid cycle > fumarase (2); Cellular respiration > tricarboxylic acid cycle > mitochondrial NAD-dependent malate dehydrogenase (2); Cellular respiration > tricarboxylic acid cycle > mitochondrial NAD-dependent malic enzyme (4)

Cellular respiration > tricarboxylic acid cycle > citrate synthase (2):
- Misin07G074000
- Misin08G094500

Cellular respiration > tricarboxylic acid cycle > aconitase (7):
Misin01G491200, Misin02G480600, Misin03G277700, Misin07G125400, Misin11G000200, Misin12G000900, MisinT512700

Cellular respiration > tricarboxylic acid cycle > isocitrate dehydrogenase heterodimer (5):
Misin05G127400, Misin06G110700, Misin11G114900, Misin12G119600, MisinT256600

Cellular respiration > tricarboxylic acid cycle > 2-oxoglutarate dehydrogenase complex (12):
- Misin05G146600
- Misin06G135600
- Misin11G051000
- Misin11G055100
- Misin11G189100
- Misin12G058300
- Misin12G060200
- Misin12G196100
- Misin16G077600
- Misin17G068000
- Misin18G283200
- Misin19G279700

Cellular respiration > tricarboxylic acid cycle > succinyl-CoA ligase heterodimer (4):
- Misin03G314200
- Misin04G332500
- Misin07G410400
- Misin08G204900

Cellular respiration > tricarboxylic acid cycle > succinate dehydrogenase complex (28):
Misin07G188600, MisinT356400, Misin02G110200, Misin06G307900, Misin19G017300, Misin10G117400, Misin02G184000, Misin12G014300, Misin18G048200, Misin18G048100, Misin07G214300, Misin19G030100, Misin01G121500, Misin04G042600, Misin06G409600, Misin17G120200, Misin09G138900, Misin18G031600, Misin04G042700, Misin11G013100, Misin03G159000, Misin13G008400, Misin01G193200, Misin16G120800, Misin19G047100,
Misin13G016100, Misin02G049800, Misin18G005800

Cellular respiration > tricarboxylic acid cycle > fumarase (2):
Misin01G358300, Misin02G339600

Cellular respiration > tricarboxylic acid cycle > mitochondrial NAD-dependent malate dehydrogenase (2):
Misin16G242900, Misin17G250400

Cellular respiration > tricarboxylic acid cycle > mitochondrial NAD-dependent malic enzyme (4):
- Misin03G269800
- Misin01G184700
- Misin02G171900
- Misin04G292200
